# Chloroalkane and chloroalkene degradation - Paraburkholderia pallida
KEGG pathway ppai00625
Organism: Paraburkholderia pallida (Prokaryotes > Bacteria > Betaproteobacteria > Paraburkholderia)
The steps and any description are KEGG's general ones. This genome's genes are matched to them by orthology.
Class: Metabolism > Xenobiotics biodegradation and metabolism

## Reactions
  Formaldehyde => Formate. Formaldehyde + NAD+ + H2O <=> Formate + NADH + H+ (R00604, EC 1.2.1.46). Catalysed by glutathione-independent formaldehyde dehydrogenase: fdhA (E1956_31560).
  1,2-Dichloroethane => 2-Chloroethanol. 1,2-Dichloroethane + H2O <=> 2-Chloroethanol + Hydrochloric acid (R05284, EC 3.8.1.5). Catalysed by haloalkane dehalogenase: E1956_17670.
  Chloroacetaldehyde => Chloroacetic acid. Chloroacetaldehyde + NAD+ + H2O <=> Chloroacetic acid + NADH + H+ (R05286, EC 1.2.1.3). Catalysed by aldehyde dehydrogenase (NAD+): E1956_14330, E1956_16095, E1956_24285, E1956_34455, E1956_35970, E1956_40910, E1956_42920, E1956_11100, E1956_16130.
  Chloroacetic acid => Glycolate. Chloroacetic acid + H2O <=> Glycolate + Hydrochloric acid (R05287, EC 3.8.1.2, 3.8.1.3). Catalysed by 2-haloacid dehalogenase: E1956_27675, E1956_33955, E1956_04895, E1956_11590; haloacetate dehalogenase: E1956_31025, E1956_32885, E1956_01955.
  trans-1,3-Dichloropropene => trans-3-Chloro-2-propene-1-ol. trans-1,3-Dichloropropene + H2O <=> trans-3-Chloro-2-propene-1-ol + Hydrochloric acid (R05367, EC 3.8.1.5). Catalysed by haloalkane dehalogenase: E1956_17670.
  trans-3-Chloro-2-propene-1-ol => trans-3-Chloroallyl aldehyde. trans-3-Chloro-2-propene-1-ol + NAD+ <=> trans-3-Chloroallyl aldehyde + NADH + H+ (R05233, EC 1.1.1.1). Catalysed by alcohol dehydrogenase: E1956_16650, E1956_23840, E1956_35750; S-(hydroxymethyl)glutathione dehydrogenase / alcohol dehydrogenase: E1956_30585, E1956_43980; alcohol dehydrogenase, propanol-preferring: adhP (E1956_21395).
  trans-3-Chloroallyl aldehyde => trans-3-Chloroacrylic acid. trans-3-Chloroallyl aldehyde + H2O <=> trans-3-Chloroacrylic acid + 2 H+ (R05237, EC 1.2.1.3). Catalysed by aldehyde dehydrogenase (NAD+): E1956_14330, E1956_16095, E1956_24285, E1956_34455, E1956_35970, E1956_40910, E1956_42920, E1956_11100, E1956_16130.
  cis-1,3-Dichloropropene => cis-3-Chloro-2-propene-1-ol. cis-1,3-Dichloropropene + H2O <=> cis-3-Chloro-2-propene-1-ol + Hydrochloric acid (R05368, EC 3.8.1.5). Catalysed by haloalkane dehalogenase: E1956_17670.
  cis-3-Chloro-2-propene-1-ol => cis-3-Chloroallyl aldehyde. cis-3-Chloro-2-propene-1-ol + NAD+ <=> cis-3-Chloroallyl aldehyde + NADH + H+ (R05234, EC 1.1.1.1). Catalysed by alcohol dehydrogenase: E1956_16650, E1956_23840, E1956_35750; S-(hydroxymethyl)glutathione dehydrogenase / alcohol dehydrogenase: E1956_30585, E1956_43980; alcohol dehydrogenase, propanol-preferring: adhP.
  cis-3-Chloroallyl aldehyde => cis-3-Chloroacrylic acid. cis-3-Chloroallyl aldehyde + H2O <=> cis-3-Chloroacrylic acid + 2 H+ (R05238, EC 1.2.1.3). Catalysed by aldehyde dehydrogenase (NAD+): E1956_14330, E1956_16095, E1956_24285, E1956_34455, E1956_35970, E1956_40910, E1956_42920, E1956_11100, E1956_16130.
